Pathway: Sulfur metabolism - Eumetopias jubatus (Steller sea lion)
KEGG pathway eju00920
Organism: Eumetopias jubatus (Steller sea lion) (Eukaryotes > Animals > Mammals > Carnivora)
Genes are placed on KEGG's reference pathway by orthology. The organism may not use every step.
Class: Metabolism > Energy metabolism

[Reactions]
* Sulfate <=> Adenylyl sulfate. ATP + Sulfate <=> Diphosphate + Adenylyl sulfate (R00529, EC 2.7.7.4). Catalysed by 3'-phosphoadenosine 5'-phosphosulfate synthase: PAPSS2 (114210364), PAPSS1 (114222661).
* Adenylyl sulfate => 3'-Phosphoadenylyl sulfate. ATP + Adenylyl sulfate <=> ADP + 3'-Phosphoadenylyl sulfate (R00509, EC 2.7.1.25). Catalysed by 3'-phosphoadenosine 5'-phosphosulfate synthase: PAPSS2, PAPSS1.
* 3'-Phosphoadenylyl sulfate => Adenylyl sulfate. 3'-Phosphoadenylyl sulfate + H2O <=> Adenylyl sulfate + Orthophosphate (R00508, EC 3.1.3.7). Catalysed by 3'(2'), 5'-bisphosphate nucleotidase: BPNT1 (114210510); Golgi-resident PAP phosphatase: BPNT2 (114220891).
* Sulfite => Sulfate. Sulfite + Oxygen + H2O <=> Sulfate + Hydrogen peroxide (R00533, EC 1.8.3.1). Catalysed by sulfite oxidase: SUOX (114214935).
* Hydrogen sulfide => S-Sulfanylglutathione. Hydrogen sulfide + Glutathione + Quinone <=> S-Sulfanylglutathione + Hydroquinone (R11929, EC 1.8.5.8). Catalysed by eukaryotic sulfide quinone oxidoreductase: SQOR (114226525).
* S-Sulfanylglutathione => Sulfite. S-Sulfanylglutathione + Oxygen + H2O <=> Glutathione + Sulfite (R08678, EC 1.13.11.18). Catalysed by sulfur dioxygenase: ETHE1 (114197129).
* Methanethiol => Hydrogen sulfide. Methanethiol + Oxygen + H2O <=> Hydrogen sulfide + Formaldehyde + Hydrogen peroxide (R01851, EC 1.8.3.4). Catalysed by methanethiol oxidase: SELENBP1 (114197331).
* Thiosulfate => Sulfite. Thiosulfate + Cyanide ion <=> Sulfite + Thiocyanate (R01931, EC 2.8.1.1). Catalysed by thiosulfate/3-mercaptopyruvate sulfurtransferase: MPST (114218442), TST (114218444).
